Organism: Amycolatopsis echigonensis. Proteins placed by automatic annotation (unreviewed entries).

Member: enoyl-[acyl-carrier-protein] reductase (NADH) (EC 1.3.1.9). Genes: ATK30_8045 (A0A2N3WT87)
  a 2,3-saturated acyl-[ACP] + NAD(+) = a (2E)-enoyl-[ACP] + NADH + H(+) [RHEA:10240]

Pathway: mycolic acid biosynthesis (lipid metabolism) in Amycolatopsis echigonensis.
